L-valine degradation in Neoaquamicrobium microcysteis

Class: Amino-acid degradation. Proteins placed by automatic annotation (unreviewed entries).

Member: 3-hydroxyisobutyrate dehydrogenase (EC 1.1.1.31). Genes: mmsB (FY036_11575, A0A5D4GVN3)
  3-hydroxy-2-methylpropanoate + NAD(+) = 2-methyl-3-oxopropanoate + NADH + H(+) [RHEA:17681]
